Malonyl-CoA biosynthesis in Drosophila albomicans

Class: Lipid metabolism. Proteins placed by automatic annotation (unreviewed entries).

Sub-pathway: malonyl-CoA from acetyl-CoA
Step 1 of 1: biotin carboxylase (EC 6.3.4.14); acetyl-CoA carboxylase (EC 6.4.1.2). Genes: LOC117567630 (A0A6P8WW25)
  N(6)-biotinyl-L-lysyl-[protein] + hydrogencarbonate + ATP = N(6)-carboxybiotinyl-L-lysyl-[protein] + ADP + phosphate + H(+) [RHEA:13501]
  hydrogencarbonate + acetyl-CoA + ATP = malonyl-CoA + ADP + phosphate + H(+) [RHEA:11308]
